Phenylacetate degradation in Syntrophomonas wolfei subsp. wolfei str. Goettingen G311

Class: Aromatic compound metabolism. Proteins placed by automatic annotation (unreviewed entries).

Member: phenylacetate--CoA ligase (EC 6.2.1.30). Genes: Swol_0815 (Q0AYR8)
  2-phenylacetate + ATP + CoA = phenylacetyl-CoA + AMP + diphosphate [RHEA:20956]
